D-gluconate degradation in Lodderomyces orthopsilosis Co 90-125

Class: Carbohydrate acid metabolism. Proteins placed by automatic annotation (unreviewed entries).

Member: gluconokinase (EC 2.7.1.12). Genes: CORT_0A12080 (H8WYW1)
  D-gluconate + ATP = 6-phospho-D-gluconate + ADP + H(+) [RHEA:19433]
